Exchange and demand reactions in unclassified Gemmiger (metagenomic species pangenome msp_0418)
Subsystem of Gut microbiome atlas model msp_0418, a genome-scale metabolic model of unclassified Gemmiger (metagenomic species pangenome msp_0418). It holds 136 reactions.

Boundary reactions, boundary, both ways: Cl-; Cu2+; Mg; Ca2+; H2O; H2; Fe2+; fe3; L-Alanine; L-Arginine; L-Asparagine; L-Aspartate; L-Cysteine; L-Glutamate; L-Glutamine; L-Histidine; L-Isoleucine; L-Leucine; L-Lysine; L-Methionine; L-Phenylalanine; L-Threonine; L-Tryptophan; L-Tyrosine; L-Valine; Glycine; L-Proline; Mn2+; Co2+; Folate; H+; Zn2+; L-Serine.
Boundary reactions, boundary, enters the system: Sulfate; Phosphate; D-Glucose; Adenosine; AMP; Deoxyadenosine; Deoxycytidine; D-Ribose; Heme; HYXN; Inosine; LACT; L-Arabinose; Maltose; Niacin; Pyridoxal; Riboflavin; Sucrose; Thymidine; Uracil; Uridine; PAN; D-Fructose; D-Mannose; beta D-Galactose; Starch; Melibiose.
Boundary reactions, boundary, closed by default: NH3; O2; Amylotriose; BIOT; Cytidine; Cytosine; D-Alanine; Deoxyguanosine; Deoxyinosine; Deoxyuridine; GLUM; Glycerol; GSH; Guanine; Homocysteine; L-Inositol; Ornithine; PPi; XAN; 5'-Deoxyadenosine; Calomide; Cbl; Citrate; Cys-Gly; Glycolaldehyde; Maltohexaose; Methanol; N-Acetyl-D-glucosamine; PM; Putrescine; Salicin; Sorbitol; Spermidine; Taurine; Thiamin; TRHL; Ursin; Oxidized glutathione; Adenine; Nicotinamide; 4-Hydroxybenzoate; D-Glutamate; N-Acetyl-D-mannosamine; Siroheme; Menaquinone 7; 2-Demethylmenaquinone 8; Menaquinone 8; Ubiquinone-8; Neu5Ac; Nicotinamide ribonucleotide; 1,2-Diacyl-sn-glycerol dioctadecanoyl; L-Fucose; Arabinan; Linolenate; Amylose; Linoleate; Melitose; H2O2; Sulfite.
Boundary reactions, boundary, leaves the system: Biomass; Butyrate; D-Lactate; Ethanol; Formate; CO2; Acetate; Succinate; (S,S)-2,3-Butanediol; BDOH; H2S; Acetaldehyde; Choline; Formaldehyde; Fumarate; indol; Isovaleric acid.